Thiamine biosynthesis in Rhodospirillum rubrum ATCC 11170

Genome GCF_000013085.1 (Alphaproteobacteria); 6 of 11 orthologous groups present.

- ThiC, 4-amino-2-methyl-5-hydroxymethylpyrimidine (HMP) synthase ThiC (COG0422; EC 4.1.99.17): RRU_RS10410 (WP_011389761.1, 621 aa)
- ThiD, Hydroxymethylpyrimidine/phosphomethylpyrimidine kinase (COG0351; EC 2.7.1.49;EC 2.7.4.7): RRU_RS05750 (WP_011388857.1, 271 aa)
- ThiS, Sulfur carrier protein ThiS (COG2104): RRU_RS12590 (WP_011390185.1, 329 aa)
- ThiE, Thiamine monophosphate synthase (COG0352; EC 2.5.1.3): RRU_RS05640 (WP_011388835.1, 216 aa), RRU_RS18760 (WP_014626628.1, 259 aa)
- ThiG, Thiazole synthase ThiGH, ThiG subunit (COG2022; EC 2.8.1.10): RRU_RS12590 (WP_011390185.1, 329 aa)
- ThiL, Thiamine monophosphate kinase (COG0611; EC 2.7.4.16): RRU_RS09455 (WP_011389573.1, 327 aa)
Not found in this genome: ThiI (COG0301), ThiH (COG1060), ThiM (COG2145), ThiN (COG1564), ThiR (COG1992)
